# ABC transporters - Campylobacter armoricus
KEGG pathway carm02010
Organism: Campylobacter armoricus (Prokaryotes > Bacteria > Campylobacterota > Campylobacter)
Derived from the reference map by orthology, which does not show that the pathway is active here.
Class: Environmental Information Processing > Membrane transport

## Interactions and regulation (reference wiring, genes placed by orthology)
Key: -> activation, -| inhibition, => induced expression, =| repressed expression, --- binding, -+- dissociation, ..> indirect effect, -/- lost interaction, ... state change.
Orthophosphate is linked to the complex of pstB + pstA + pstC + pstS (relation type not given)
Capsular polysaccharide is linked to the complex of kpsM + kpsT + kpsE (relation type not given)
Fe3+ is linked to the complex of CARM_1558 [afuC] + CARM_1559 [afuB] + CARM_1560 [afuA] (relation type not given)
Molybdate is linked to the complex of modC + modB + modA (relation type not given)
Lipoprotein is linked to lolC (relation type not given)
L-Arginine/L-Lysine/L-Histidine is linked to the complex of cjaC + CARM_0661 [artQ] + CARM_0660 [artR] (relation type not given)
Lipopolysaccharide is linked to the complex of lptB + lptG + lptF (relation type not given)
L-Valine/L-Leucine/L-Isoleucine is linked to the complex of livF + livG + livM + livH + livJ/livK (relation type not given)
D-Methionine is linked to the complex of metN + metI + metQ (relation type not given)
Phospholipid is linked to the complex of mlaF + mlaE + mlaC + mlaD (relation type not given)
Zinc cation is linked to the complex of znuC + znuB + znuA (relation type not given)
Nickel is linked to CARM_1376 [cbiK] (relation type not given)

## Genes
livG (CARM_1134): branched-chain amino acid transport system ATP-binding protein [K01995]
livF (CARM_1135): branched-chain amino acid transport system ATP-binding protein [K01996]
livH (CARM_1132): branched-chain amino acid transport system permease protein [K01997]
livM (CARM_1133): branched-chain amino acid transport system permease protein [K01998]
livJ (CARM_1130): branched-chain amino acid transport system substrate-binding protein [K01999]
livK (CARM_1131): branched-chain amino acid transport system substrate-binding protein [K01999]
CARM_1558: iron(III)/spermidine/putrescine ABC transporter, ATP-binding protein [K02010; EC 7.2.2.7]
CARM_1559: iron(III) transport system permease protein [K02011]
CARM_1560: iron(III) transport system substrate-binding protein [K02012]
modC (CARM_1321): molybdenum ABC transporter ModABC, ATP-binding protein [K02017; EC 7.3.2.5]
modB (CARM_0443): molybdate transport system permease protein [K02018]
modA (CARM_1319): molybdate transport system substrate-binding protein [K02020]
pstB (CARM_0882): phosphate ABC transporter, ATP-binding protein [K02036; EC 7.3.2.1]
pstC (CARM_0884): phosphate transport system permease protein [K02037]
pstA (CARM_0883): phosphate transport system permease protein [K02038]
pstS (CARM_0885): phosphate transport system substrate-binding protein [K02040]
mlaF (CARM_0087): phospholipid/cholesterol/gamma-HCH transport system ATP-binding protein [K02065]
mlaE (CARM_0086): phospholipid/cholesterol/gamma-HCH transport system permease protein [K02066]
mlaD (CARM_0088): phospholipid/cholesterol/gamma-HCH transport system substrate-binding protein [K02067]
metN (CARM_0709): D-methionine transport system ATP-binding protein [K02071]
metI (CARM_0708): D-methionine transport system permease protein [K02072]
metQ (CARM_0706): D-methionine transport system substrate-binding protein [K02073]
macB (CARM_0939): macrolide transport system ATP-binding/permease protein [K05685; EC 7.6.2.-]
CARM_1563: multidrug/microcin transport system ATP-binding/permease protein [K06159]
lptB (CARM_0827): lipooligosaccharide transport system, ABC transporter ATP-binding component LptB [K06861; EC 7.5.2.5]
lptF (CARM_0997): lipopolysaccharide export system permease protein [K07091]
mlaC (CARM_1317): phospholipid transport system substrate-binding protein [K07323]
kpsM (CARM_0267): capsular polysaccharide transport system permease protein [K09688]
kpsT (CARM_0268): capsular polysaccharide export system, ATP-binding cassette component [K09689; EC 7.6.2.12]
lolC (CARM_1161): lipoprotein-releasing system permease protein [K09808]
ftsX (CARM_0676): cell division transport system permease protein [K09811]
ftsE (CARM_0675): cell division transport system ATP-binding protein [K09812]
znuA (CARM_1579): zinc transport system substrate-binding protein [K09815]
znuB (CARM_1581): zinc transport system permease protein [K09816]
znuC (CARM_1580): zinc ABC transporter, ATP-binding protein [K09817; EC 7.2.2.20]
CARM_1376: nickel transport protein [K10094]
kpsE (CARM_0269): capsular polysaccharide transport system permease protein [K10107]
msbA (CARM_0694): lipid A export ATP-binding/permease protein [K11085; EC 7.5.2.6]
lptG (CARM_1390): lipopolysaccharide export system permease protein [K11720]
CARM_0661: arginine/lysine/histidine transport system permease protein [K17077]
cjaC (CARM_0600): arginine/lysine/histidine transporter system substrate-binding protein [K23059]
CARM_0660: amino acid ABC transporter, ATP-binding protein [K23060; EC 7.4.2.1]
